MapMan bin: Solute transport > carrier-mediated transport > CDF superfamily > CaCA family
Species: Chlamydomonas reinhardtii
Database: MapMan bin assignment (PLAZA 5.0)
Identifier: 24.2.9.1
Parent bin: Solute transport > carrier-mediated transport > CDF superfamily
Child terms with annotated genes: Solute transport > carrier-mediated transport > CDF superfamily > CaCA family > cation antiporter (CAX) (3); Solute transport > carrier-mediated transport > CDF superfamily > CaCA family > cation:calcium cation exchanger (CCX) (2)

Solute transport > carrier-mediated transport > CDF superfamily > CaCA family > cation antiporter (CAX) (3):
- CHLRE_09g409750v5 (uncharacterized protein)
- CHLRE_12g519500v5 (uncharacterized protein)
- CHLRE_16g649466v5 (uncharacterized protein)

Solute transport > carrier-mediated transport > CDF superfamily > CaCA family > cation:calcium cation exchanger (CCX) (2):
CHLRE_16g683595v5, CHLRE_14g625300v5
